# Photosynthesis > photophosphorylation > photosystem II > photosynthetic acclimation > thylakoid grana stacking

Organism: Solanum tuberosum
Source: MapMan bin assignment (PLAZA 5.0)

Photosynthesis > photophosphorylation > photosystem II > photosynthetic acclimation > thylakoid grana stacking > regulatory factor (RIQ) (2):
- LOC102588441 (uncharacterized LOC102588441)
- LOC102582737 (uncharacterized LOC102582737)

Photosynthesis > photophosphorylation > photosystem II > photosynthetic acclimation > thylakoid grana stacking > regulatory factor (CURT) (4):
LOC102578764, LOC102580424, LOC102596366, LOC102602283

Identifier: 1.1.1.5.4
Parent bin: Photosynthesis > photophosphorylation > photosystem II > photosynthetic acclimation
Child terms with annotated genes: Photosynthesis > photophosphorylation > photosystem II > photosynthetic acclimation > thylakoid grana stacking > regulatory factor (RIQ) (2); Photosynthesis > photophosphorylation > photosystem II > photosynthetic acclimation > thylakoid grana stacking > regulatory factor (CURT) (4)
